EMBL GEMs Psychroserpens burtonensis DSM 12212: Alanine and Aspartate Metabolism
Organism: Psychroserpens burtonensis DSM 12212
6 reactions and 9 genes.
The model file names no subsystems; reactions are grouped by the subsystem or pathway that their identifiers have in BiGG, VMH, KEGG or MetaCyc, so a group may be only a fragment of its pathway.

reaction | equation | compartment | EC | gene rule | PMID
Alanine racemase | L-Alanine ⇌ D-Alanine | cytosol | 5.1.1.1 | WP_028871969.1 | -
L-alanine transaminase | 2-Oxoglutarate + L-Alanine ⇌ L-Glutamate + Pyruvate | cytosol | 2.6.1.2 | WP_028872633.1 | -
Aspartate transaminase | 2-Oxoglutarate + L-Aspartate ⇌ L-Glutamate + Oxaloacetate | cytosol | 2.6.1.1 | WP_028871567.1 or WP_028872470.1 or WP_028872633.1 or WP_028872864.1 | -
L-asparaginase | L-Asparagine + H2O → L-Aspartate + Ammonium | periplasm | 3.5.1.38 | WP_028871652.1 | -
L-asparaginase | L-Asparagine + H2O → L-Aspartate + Ammonium | cytosol | 3.5.1.38 | WP_028871652.1 or WP_028871694.1 | -
Asparagine synthase (glutamine-hydrolysing) | L-Aspartate + ATP + L-Glutamine + H2O → AMP + L-Asparagine + L-Glutamate + H+ + Diphosphate | cytosol | 6.3.5.4 | WP_028870982.1 or WP_028871175.1 | -